Protein homeostasis > ubiquitin-proteasome system > 26S proteasome > 20S core particle > beta-type components > component beta type-7
Davidia involucrata, MapMan bin assignment (PLAZA 5.0)

Identifier: 19.2.5.1.2.7
Parent bin: Protein homeostasis > ubiquitin-proteasome system > 26S proteasome > 20S core particle > beta-type components

Genes assigned to this bin (1):
- Dinv32780
